One subsystem of EMBL GEMs Pseudomonas indica NBRC 103045, a genome-scale metabolic model of Pseudomonas indica NBRC 103045: 27 reactions and 22 genes.
The model file names no subsystems; reactions are grouped by the subsystem or pathway that their identifiers have in BiGG, VMH, KEGG or MetaCyc, so a group may be only a fragment of its pathway.

- D-Alanyl-D-alanine + H2O -> 2 D-Alanine in the cytosol. D-alanine-D-alanine dipeptidase (EC 3.4.13.22), encoded by WP_084335738.1.
- H2O + Two disacharide linked murein units, tripeptide crosslinked tetrapeptide (A2pm->D-ala) (middle of chain) -> Two linked disacharide tetrapeptide and tripeptide murein units (uncrosslinked, middle of chain) in the periplasm. Murein D,D-endopeptidase (murein3px4p) (periplasm), encoded by WP_084334099.1 or WP_084335519.1.
- Two linked disacharide tetrapeptide and tripeptide murein units (uncrosslinked, middle of chain) -> N-Acetyl-D-glucosamine(anhydrous)N-Acetylmuramyl-tripeptide + N-Acetyl-D-glucosamine(anhydrous)N-Acetylmuramyl-tetrapeptide in the periplasm. Murein lytic transglycosylase (murein4p3p) (periplasm), encoded by WP_084333660.1 or WP_084333762.1 or WP_084334053.1 or WP_084334608.1 or WP_084335378.1 or WP_084335746.1 or WP_084337987.1.
- N-Acetyl-D-glucosamine(anhydrous)N-Acetylmuramyl-tripeptide + H2O -> L-alanine-D-glutamate-meso-2,6-diaminoheptanedioate + N-Acetyl-D-glucosamine(anhydrous)N-Acetylmuramic acid in the periplasm. N-Acetyl-D-glucosamine(anhydrous)N-Acetylmuramyl-tripeptide amidase (periplasm), encoded by WP_084333568.1.
- N-Acetyl-D-glucosamine(anhydrous)N-Acetylmuramic acid [periplasm] + H+ [periplasm] -> N-Acetyl-D-glucosamine(anhydrous)N-Acetylmuramic acid [cytosol] + H+ [cytosol]. GlcNAc-anhMurNAc transport in via proton symport (periplasm), encoded by WP_084336662.1.
- N-Acetyl-D-glucosamine(anhydrous)N-Acetylmuramic acid + H2O -> N-Acetyl-D-glucosamine + 1,6-anhydrous-N-Acetylmuramate in the cytosol. N-Acetyl-D-glucosamine(anhydrous)N-Acetylmuramyl beta -1,4-N-acetylglucosaminidase, encoded by WP_084334037.1.
- N-Acetyl-D-glucosamine + ATP -> N-Acetyl-D-glucosamine 6-phosphate + ADP + H+ in the cytosol. N-acetylglucosamine kinase (EC 2.7.1.59), no gene assigned.
- 1,6-anhydrous-N-Acetylmuramate + ATP + H2O -> N-acetylmuramate 6-phosphate + ADP + H+ in the cytosol. 1,6-anhydrous-N-Acetylmuramate kinase, encoded by WP_084335943.1.
- N-Acetyl-D-glucosamine(anhydrous)N-Acetylmuramyl-tripeptide [periplasm] + H+ [periplasm] -> N-Acetyl-D-glucosamine(anhydrous)N-Acetylmuramyl-tripeptide [cytosol] + H+ [cytosol]. GlcNAc-anhMurNAc tripeptide transport in via proton symport (periplasm), encoded by WP_084336662.1.
- N-Acetyl-D-glucosamine(anhydrous)N-Acetylmuramyl-tripeptide + H2O -> L-alanine-D-glutamate-meso-2,6-diaminoheptanedioate + N-Acetyl-D-glucosamine(anhydrous)N-Acetylmuramic acid in the cytosol. N-Acetyl-D-glucosamine(anhydrous)N-Acetylmuramyl-tripeptide amidase, encoded by WP_084339431.1.
- L-alanine-D-glutamate-meso-2,6-diaminoheptanedioate + ATP + UDP-N-acetylmuramate -> ADP + H+ + Phosphate + UDP-N-acetylmuramoyl-L-alanyl-D-gamma-glutamyl-meso-2,6-diaminopimelate in the cytosol. UDP-N-acetylmuramate:L-alanyl-gamma-D-glutamyl-meso-diaminopimelate ligase, encoded by WP_084335338.1.
- N-Acetyl-D-glucosamine(anhydrous)N-Acetylmuramyl-tripeptide + H2O -> N-Acetyl-D-glucosamine + 1,6-anhydrous-N-Acetylmuramyl-tripeptide in the cytosol. N-Acetyl-D-glucosamine(anhydrous)N-Acetylmuramyl-tripeptide beta -1,4-N-acetylglucosaminidase, encoded by WP_084334037.1.
- 1,6-anhydrous-N-Acetylmuramyl-tripeptide + H2O -> L-alanine-D-glutamate-meso-2,6-diaminoheptanedioate + 1,6-anhydrous-N-Acetylmuramate in the cytosol. Anhydrous-N-Acetylmuramyl-tripeptide amidase, encoded by WP_084339431.1.
- N-Acetyl-D-glucosamine(anhydrous)N-Acetylmuramyl-tetrapeptide [periplasm] + H+ [periplasm] -> N-Acetyl-D-glucosamine(anhydrous)N-Acetylmuramyl-tetrapeptide [cytosol] + H+ [cytosol]. GlcNAc-anhMurNAc tetrapeptide transport in via proton symport (periplasm), encoded by WP_084336662.1.
- N-Acetyl-D-glucosamine(anhydrous)N-Acetylmuramyl-tetrapeptide + H2O -> L-alanine-D-glutamate-meso-2,6-diaminoheptanedioate-D-alanine + N-Acetyl-D-glucosamine(anhydrous)N-Acetylmuramic acid in the cytosol. N-Acetyl-D-glucosamine(anhydrous)N-Acetylmuramyl-tetrapeptide amidase, encoded by WP_084339431.1.
- L-alanine-D-glutamate-meso-2,6-diaminoheptanedioate-D-alanine + ATP + UDP-N-acetylmuramate -> ADP + H+ + Phosphate + UDP-N-acetylmuramoyl-L-alanyl-D-gamma-glutamyl-meso-2,6-diaminopimelate-D-alanine in the cytosol. UDP-N-acetylmuramate:L-alanyl-gamma-D-glutamyl-meso-diaminopimelate-D-alanine ligase, encoded by WP_084335338.1.
- H2O + UDP-N-acetylmuramoyl-L-alanyl-D-gamma-glutamyl-meso-2,6-diaminopimelate-D-alanine -> D-Alanine + UDP-N-acetylmuramoyl-L-alanyl-D-gamma-glutamyl-meso-2,6-diaminopimelate in the cytosol. UDP-N-acetylmuramoyl-L-alanyl-D-gamma-glutamyl-meso-2,6-diaminopimelate-D-alanine L,D-carboxypeptidase, no gene assigned.
- N-Acetyl-D-glucosamine(anhydrous)N-Acetylmuramyl-tetrapeptide + H2O -> N-Acetyl-D-glucosamine + 1,6-anhydrous-N-Acetylmuramyl-tetrapeptide in the cytosol. N-Acetyl-D-glucosamine(anhydrous)N-Acetylmuramyl-tetrapeptide beta -1,4-N-acetylglucosaminidase, encoded by WP_084334037.1.
- 1,6-anhydrous-N-Acetylmuramyl-tetrapeptide + H2O -> L-alanine-D-glutamate-meso-2,6-diaminoheptanedioate-D-alanine + 1,6-anhydrous-N-Acetylmuramate in the cytosol. Anhydrous-N-Acetylmuramyl-tetrapeptide amidase, encoded by WP_084339431.1.
- H2O + Two disacharide linked murein units, pentapeptide crosslinked tetrapeptide (A2pm->D-ala) (middle of chain) -> Two linked disacharide pentapeptide and tetrapeptide murein units (uncrosslinked, middle of chain) in the periplasm. Murein D,D-endopeptidase (murein5px4p) (periplasm), encoded by WP_084334099.1 or WP_084335519.1.
- H2O + Three disacharide linked murein units (tetrapeptide crosslinked tetrapeptide (A2pm->D-ala) & tetrapeptide corsslinked tetrapeptide (A2pm->D-ala)) (middle of chain) -> Three disacharide linked murein units (tetrapeptide crosslinked tetrapeptide (A2pm->D-ala), one uncrosslinked tetrapaptide) (middle of chain) in the periplasm. Murein D,D-endopeptidase (murein4px4px4p) (periplasm), encoded by WP_084334099.1 or WP_084335519.1.
- Three disacharide linked murein units (tetrapeptide crosslinked tetrapeptide (A2pm->D-ala), one uncrosslinked tetrapaptide) (middle of chain) -> N-Acetyl-D-glucosamine(anhydrous)N-Acetylmuramyl-tetrapeptide + Two disacharide linked murein units, tetrapeptide corsslinked tetrapeptide (A2pm->D-ala) (middle of chain) in the periplasm. Murein lytic transglycosylase (murein4px4p4p) (periplasm), encoded by WP_084333660.1 or WP_084333762.1 or WP_084334053.1 or WP_084334608.1 or WP_084335378.1 or WP_084335746.1 or WP_084337987.1.
- H2O + Two disacharide linked murein units, tetrapeptide corsslinked tetrapeptide (A2pm->D-ala) (middle of chain) -> Two linked disacharide tetrapeptide murein units (uncrosslinked, middle of chain) in the periplasm. Murein D,D-endopeptidase (murein4px4p) (periplasm), encoded by WP_084334099.1 or WP_084335519.1.
- Two linked disacharide tetrapeptide murein units (uncrosslinked, middle of chain) -> 2 N-Acetyl-D-glucosamine(anhydrous)N-Acetylmuramyl-tetrapeptide in the periplasm. Murein lytic transglycosylase (murein4p4p) (periplasm), encoded by WP_084333660.1 or WP_084333762.1 or WP_084334053.1 or WP_084334608.1 or WP_084335378.1 or WP_084335746.1 or WP_084337987.1.
- H2O + Two disacharide linked murein units, tripeptide crosslinked tripeptide (A2pm->A2pm) (middle of chain) -> Two linked disacharide tripeptide murein units (uncrosslinked, middle of chain) in the periplasm. Murein L,D-endopeptidase (murein3px3p) (periplasm), encoded by WP_084332917.1 or WP_084333286.1 or WP_084333287.1 or WP_084334006.1 or WP_084335860.1 or WP_084336634.1.
- Two linked disacharide tripeptide murein units (uncrosslinked, middle of chain) -> 2 N-Acetyl-D-glucosamine(anhydrous)N-Acetylmuramyl-tripeptide in the periplasm. Murein lytic transglycosylase (murein3p3p) (periplasm), encoded by WP_084333660.1 or WP_084333762.1 or WP_084334053.1 or WP_084334608.1 or WP_084335378.1 or WP_084335746.1 or WP_084337987.1.
- H2O + Two disacharide linked murein units, pentapeptide corsslinked tripeptide (A2pm->A2pm) (middle of chain) -> Two linked disacharide pentapeptide and tripeptide murein units (uncrosslinked, middle of chain) in the periplasm. Murein L,D-endopeptidase (murein5px3p) (periplasm), encoded by WP_084332917.1 or WP_084333286.1 or WP_084333287.1 or WP_084334006.1 or WP_084335860.1 or WP_084336634.1.

Genes: WP_084339431.1, WP_084333568.1, WP_084334037.1, WP_084336662.1, WP_084335738.1, WP_084335943.1, WP_084334099.1, WP_084335519.1, WP_084332917.1, WP_084333286.1, WP_084333287.1, WP_084334006.1, WP_084335860.1, WP_084336634.1, WP_084333660.1, WP_084333762.1, WP_084334053.1, WP_084334608.1, WP_084335378.1, WP_084335746.1, WP_084337987.1, WP_084335338.1

Subsystem: Murein Recycling